Organism: Breznakia blatticola. Proteins placed by automatic annotation (unreviewed entries).

Sub-pathway: FMN from riboflavin (ATP route)
Step 1 of 1: riboflavin kinase (EC 2.7.1.26); FAD synthase (EC 2.7.7.2). Genes: EDD63_10497 (A0A4V3G960)
  riboflavin + ATP = FMN + ADP + H(+) [RHEA:14357]
  FMN + ATP + H(+) = FAD + diphosphate [RHEA:17237]

Pathway: FMN biosynthesis (cofactor biosynthesis) in Breznakia blatticola.
